Pathway: Peroxisome - Aquifex aeolicus
KEGG pathway aae04146
Organism: Aquifex aeolicus (Prokaryotes > Bacteria > Aquificota > Aquifex)
Derived from the reference map by orthology, which does not show that the pathway is active here.
Class: Cellular Processes > Transport and catabolism

Genes:
  fadD (aq_999): long-chain-fatty-acid CoA ligase [K01897; EC 6.2.1.3]
  icd (aq_1512): isocitrate dehydrogenase [K00031; EC 1.1.1.42]
  sodC1 (aq_1050): superoxide dismutase (Cu/Zn) [K04565; EC 1.15.1.1]
  sodC2 (aq_238): superoxide dismutase (Cu/Zn) [K04565; EC 1.15.1.1]
  sodA (aq_1499): superoxide dismutase (Fe/Mn family) [K04564; EC 1.15.1.1]
